Organism: Oropetium thomaeum
Source: MapMan bin assignment (PLAZA 5.0)

Genes assigned to this bin (2):
- Ot_Chr3_gn33824
- Ot_Chr5_g02926

MapMan bin: Protein homeostasis > ubiquitin-proteasome system > ubiquitin-fold protein conjugation > Cullin-based ubiquitylation complexes > SKP1-CUL1-FBX (SCF) E3 ubiquitin ligase complexes > scaffold component CUL1/CUL2
Identifier: 19.2.2.8.1.1
Parent bin: Protein homeostasis > ubiquitin-proteasome system > ubiquitin-fold protein conjugation > Cullin-based ubiquitylation complexes > SKP1-CUL1-FBX (SCF) E3 ubiquitin ligase complexes
